Protoporphyrin-IX biosynthesis in Corynebacterium sanguinis

Class: Porphyrin-containing compound metabolism. Proteins placed by automatic annotation (unreviewed entries).

Sub-pathway: 5-aminolevulinate from L-glutamyl-tRNA(Glu)
Step 1 of 2: glutamyl-tRNA reductase (EC 1.2.1.70). Genes: hemA (H0H28_09220, A0A6C1TYG8)
  (S)-4-amino-5-oxopentanoate + tRNA(Glu) + NADP(+) = L-glutamyl-tRNA(Glu) + NADPH + H(+) [RHEA:12344]
Step 2 of 2: glutamate-1-semialdehyde 2,1-aminomutase (EC 5.4.3.8). Genes: hemL (H0H28_07550, A0A6I7RE44)
  (S)-4-amino-5-oxopentanoate = 5-aminolevulinate [RHEA:14265]

Sub-pathway: coproporphyrinogen-III from 5-aminolevulinate
Step 1 of 4: porphobilinogen synthase (EC 4.2.1.24). Genes: hemB (H0H28_07515, A0A6C1TYE0)
  2 5-aminolevulinate = porphobilinogen + 2 H2O + H(+) [RHEA:24064]
Step 4 of 4: uroporphyrinogen decarboxylase (EC 4.1.1.37). Genes: hemE (H0H28_07535, A0A6I7REY7)
  uroporphyrinogen III + 4 H(+) = coproporphyrinogen III + 4 CO2 [RHEA:19865]
